Glycolysis in Brevefilum fermentans

Genome GCF_900184705.1 (Chloroflexota); 11 of 18 orthologous groups present.

- Pgi, Glucose-6-phosphate isomerase (COG0166; EC 5.3.1.9): CFX1CAM_RS05250 (WP_087862006.1, 922 aa)
- PfkA, 6-phosphofructokinase, ATP- or PPi-dependent (COG0205; EC 2.7.1.11;EC 2.7.1.90): CFX1CAM_RS06155 (WP_087862181.1, 390 aa), CFX1CAM_RS06820 (WP_087862303.1, 322 aa), CFX1CAM_RS09015 (WP_087863267.1, 373 aa)
- RbsK, 6-phosphofructokinase, ribokinase family (COG0524; EC 2.7.1.11): CFX1CAM_RS01220 (WP_087861260.1, 341 aa), CFX1CAM_RS01940 (WP_087861392.1, 406 aa), CFX1CAM_RS01950 (WP_087861394.1, 312 aa), CFX1CAM_RS02530 (WP_087861503.1, 341 aa), CFX1CAM_RS03230 (WP_157891666.1, 309 aa), CFX1CAM_RS03850 (WP_087861744.1, 361 aa), CFX1CAM_RS03975 (WP_087861769.1, 294 aa), CFX1CAM_RS07355 (WP_157891784.1, 289 aa), CFX1CAM_RS08060 (WP_087862530.1, 304 aa), CFX1CAM_RS08395 (WP_087862593.1, 319 aa), CFX1CAM_RS11160 (WP_087863177.1, 332 aa)
- Fba, Fructose bisphosphate aldolase, class II (COG0191; EC 4.1.2.13): CFX1CAM_RS02055 (WP_087861414.1, 315 aa)
- TpiA, Triosephosphate isomerase (COG0149; EC 5.3.1.1): CFX1CAM_RS02965 (WP_087861588.1, 262 aa)
- GapA, Glyceraldehyde-3-phosphate dehydrogenase (COG0057; EC 1.2.1.12): CFX1CAM_RS02940 (WP_087861583.1, 343 aa)
- Pgk, 3-phosphoglycerate kinase (COG0126; EC 2.7.2.3): CFX1CAM_RS02945 (WP_087861584.1, 390 aa)
- GpmI, Phosphoglycerate mutase, BPG-independent (COG0696; EC 5.4.2.12): CFX1CAM_RS03915 (WP_087861757.1, 526 aa)
- ApgM, Phosphoglycerate mutase, BPG-independent, archaeal type (COG3635; EC 5.4.2.12): CFX1CAM_RS03925 (WP_087861759.1, 400 aa), CFX1CAM_RS05775 (WP_197687094.1, 403 aa)
- Eno, Enolase (COG0148; EC 4.2.1.11): CFX1CAM_RS01480 (WP_231941014.1, 426 aa)
- PykF, Pyruvate kinase (COG0469; EC 2.7.1.40): CFX1CAM_RS06260 (WP_087862200.1, 482 aa)
Not found in this genome: Glk (COG0837), Hxk (COG5026), OxdD (COG2140), Pfk2 (COG4809), Fba1 (COG3588), FbaB (COG1830), GpmA (COG0588)
